LPS core biosynthesis in Seongchinamella unica

Class: Bacterial outer membrane biogenesis. Proteins placed by automatic annotation (unreviewed entries).

Member: D-glycero-beta-D-manno-heptose-7-phosphate kinase (EC 2.7.1.167); D-glycero-beta-D-manno-heptose 1-phosphate adenylyltransferase (EC 2.7.7.70). Genes: hldE (E2F43_06400, A0A4R5LWM8)
  D-glycero-beta-D-manno-heptose 7-phosphate + ATP = D-glycero-beta-D-manno-heptose 1,7-bisphosphate + ADP + H(+) [RHEA:27473]
  D-glycero-beta-D-manno-heptose 1-phosphate + ATP + H(+) = ADP-D-glycero-beta-D-manno-heptose + diphosphate [RHEA:27465]
Member: lipid IVA 3-deoxy-D-manno-octulosonic acid transferase (EC 2.4.99.12). Genes: E2F43_06415 (A0A4V2ZXV0)
  lipid IVA (E. coli) + CMP-3-deoxy-beta-D-manno-octulosonate = alpha-Kdo-(2->6)-lipid IVA (E. coli) + CMP + H(+) [RHEA:28066]
Other members. Genes: rfaP (E2F43_06330, A0A4R5LWI2)
